# Vancomycin resistance - Pseudomonas sichuanensis
KEGG pathway psih01502
Organism: Pseudomonas sichuanensis (Prokaryotes > Bacteria > other Gammaproteobacteria > Pseudomonas)
The steps and any description are KEGG's general ones. This genome's genes are matched to them by orthology.
Class: Human Diseases > Drug resistance: antimicrobial

## Genes
  LOY51_04980: D-alanine--D-alanine ligase [K01921; EC 6.3.2.4]
  alr (LOY51_26230): alanine racemase [K01775; EC 5.1.1.1]
  LOY51_04950: UDP-N-acetylmuramoyl-tripeptide--D-alanyl-D-alanine ligase [K01929; EC 6.3.2.10]
  mraY (LOY51_04955): phospho-N-acetylmuramoyl-pentapeptide-transferase [K01000; EC 2.7.8.13]
  murG (LOY51_04970): undecaprenyldiphospho-muramoylpentapeptide beta-N-acetylglucosaminyltransferase [K02563; EC 2.4.1.227]
